Molybdopterin biosynthesis in Rufibacter radiotolerans

Class: Cofactor biosynthesis. Proteins placed by automatic annotation (unreviewed entries).

Member: molybdopterin molybdotransferase (EC 2.10.1.1). Genes: TH63_08150 (A0A0H4VJU8)
  adenylyl-molybdopterin + molybdate = Mo-molybdopterin + AMP + H(+) [RHEA:35047]
Member: GTP 3',8-cyclase (EC 4.1.99.22). Genes: TH63_08125 (A0A0H4VJU4)
  GTP + AH2 + S-adenosyl-L-methionine = (8S)-3',8-cyclo-7,8-dihydroguanosine 5'-triphosphate + 5'-deoxyadenosine + L-methionine + A + H(+) [RHEA:49576]
Member: cyclic pyranopterin monophosphate synthase (EC 4.6.1.17). Genes: TH63_08130 (A0A0H4VPI4)
  (8S)-3',8-cyclo-7,8-dihydroguanosine 5'-triphosphate = cyclic pyranopterin phosphate + diphosphate [RHEA:49580]
Other members. Genes: TH63_08115 (A0A0H4VP04)
